MapMan bin: Cell wall organisation > pectin > homogalacturonan > biosynthesis > methyltransferase (QUA)
Species: Ceratophyllum demersum
Database: MapMan bin assignment (PLAZA 5.0)
Identifier: 21.3.1.1.2
Parent bin: Cell wall organisation > pectin > homogalacturonan > biosynthesis

Genes assigned to this bin (3):
- CDE04G0571
- CDE11G0250
- CDE12G0174
